# Sulfur metabolism - Vibrio breoganii
KEGG pathway vbr00920
Organism: Vibrio breoganii (Prokaryotes > Bacteria > other Gammaproteobacteria > Vibrio)
Derived from the reference map by orthology, which does not show that the pathway is active here.
Class: Metabolism > Energy metabolism

Assimilatory sulfate reduction, sulfate => H2S (module M00176, complete in this genome):
Step 1: Sulfate <=> Adenylyl sulfate. ATP + Sulfate <=> Diphosphate + Adenylyl sulfate (R00529, EC 2.7.7.4). Catalysed by sulfate adenylyltransferase subunit 1: A6E01_17490, A6E01_17600; sulfate adenylyltransferase subunit 2: A6E01_17510, A6E01_17590.
Step 2: Adenylyl sulfate => 3'-Phosphoadenylyl sulfate. ATP + Adenylyl sulfate <=> ADP + 3'-Phosphoadenylyl sulfate (R00509, EC 2.7.1.25). Catalysed by adenylylsulfate kinase: A6E01_17500, A6E01_17610.
Step 3: 3'-Phosphoadenylyl sulfate => Sulfite. Thioredoxin + 3'-Phosphoadenylyl sulfate <=> Thioredoxin disulfide + Sulfite + Adenosine 3',5'-bisphosphate (R02021, EC 1.8.4.8). Catalysed by phosphoadenosine phosphosulfate reductase: A6E01_11755.
Step 4: Sulfite <=> Hydrogen sulfide. Hydrogen sulfide + 3 NADP+ + 3 H2O <=> Sulfite + 3 NADPH + 3 H+ (R00858, EC 1.8.1.2). Catalysed by sulfite reductase (NADPH) flavoprotein alpha-component: A6E01_11765; sulfite reductase (NADPH) hemoprotein beta-component: A6E01_11760.

Cysteine biosynthesis, serine => cysteine (module M00021, complete in this genome):
Step 1: L-Serine => O-Acetyl-L-serine. L-Serine + Acetyl-CoA <=> O-Acetyl-L-serine + CoA (R00586, EC 2.3.1.30). Catalysed by serine O-acetyltransferase: A6E01_12070.
Step 2: O-Acetyl-L-serine + Hydrogen sulfide => L-Cysteine. O-Acetyl-L-serine + Hydrogen sulfide <=> L-Cysteine + Acetate (R00897, EC 2.5.1.47). Catalysed by cysteine synthase: A6E01_04290.

Further reactions:
  3'-Phosphoadenylyl sulfate => Adenylyl sulfate. 3'-Phosphoadenylyl sulfate + H2O <=> Adenylyl sulfate + Orthophosphate (R00508, EC 3.1.3.7). Catalysed by 3'(2'), 5'-bisphosphate nucleotidase: A6E01_00770.
  O-Succinyl-L-homoserine + Hydrogen sulfide => Succinate + L-Homocysteine. O-Succinyl-L-homoserine + Hydrogen sulfide <=> L-Homocysteine + Succinate (R01288, EC 2.5.1.48). Catalysed by cystathionine gamma-synthase: A6E01_00995.
  Dimethyl sulfoxide => Dimethyl sulfide. Dimethyl sulfide + Menaquinone + H2O <=> Dimethyl sulfoxide + Menaquinol (R09501, EC 1.8.5.3). Catalysed by anaerobic dimethyl sulfoxide reductase subunit C: A6E01_06875.
  Thiosulfate => Sulfite. Thiosulfate + Cyanide ion <=> Sulfite + Thiocyanate (R01931, EC 2.8.1.1). Catalysed by thiosulfate/3-mercaptopyruvate sulfurtransferase: A6E01_06045; thiosulfate sulfurtransferase: A6E01_12625.
  L-Homoserine => O-Succinyl-L-homoserine. Succinyl-CoA + L-Homoserine <=> CoA + O-Succinyl-L-homoserine (R01777, EC 2.3.1.46). Catalysed by homoserine O-succinyltransferase/O-acetyltransferase: A6E01_11660.

Other genes on the map:
  A6E01_09450: cysteine synthase
  A6E01_06885: dimethyl sulfoxide reductase subunit
  A6E01_06880: dimethylsulfoxide reductase, chain

Modules complete in this genome:
  Cysteine biosynthesis, serine => cysteine (M00021)
  Assimilatory sulfate reduction, sulfate => H2S (M00176)
